IMP biosynthesis via de novo pathway in Paraurantiacibacter namhicola

Class: Purine metabolism. Proteins placed by automatic annotation (unreviewed entries).

Sub-pathway: IMP from 5-formamido-1-(5-phospho-D-ribosyl)imidazole-4-carboxamide
Step 1 of 1: IMP cyclohydrolase (EC 3.5.4.10); phosphoribosylaminoimidazolecarboxamide formyltransferase (EC 2.1.2.3). Genes: purH (A6F65_00530, A0A1C7D6B9)
  IMP + H2O = 5-formamido-1-(5-phospho-D-ribosyl)imidazole-4-carboxamide [RHEA:18445]
  (6R)-10-formyltetrahydrofolate + 5-amino-1-(5-phospho-beta-D-ribosyl)imidazole-4-carboxamide = 5-formamido-1-(5-phospho-D-ribosyl)imidazole-4-carboxamide + (6S)-5,6,7,8-tetrahydrofolate [RHEA:22192]

Sub-pathway: N(1)-(5-phospho-D-ribosyl)glycinamide from 5-phospho-alpha-D-ribose 1-diphosphate
Step 1 of 2: amidophosphoribosyltransferase (EC 2.4.2.14). Genes: purF (A6F65_01535, A0A1C7D8Q9)
  5-phospho-beta-D-ribosylamine + L-glutamate + diphosphate = 5-phospho-alpha-D-ribose 1-diphosphate + L-glutamine + H2O [RHEA:14905]
Step 2 of 2: phosphoribosylamine--glycine ligase (EC 6.3.4.13). Genes: purD (A6F65_00481, A0A1C7D5P0)
  5-phospho-beta-D-ribosylamine + glycine + ATP = N(1)-(5-phospho-beta-D-ribosyl)glycinamide + ADP + phosphate + H(+) [RHEA:17453]

Sub-pathway: N(2)-formyl-N(1)-(5-phospho-D-ribosyl)glycinamide from N(1)-(5-phospho-D-ribosyl)glycinamide (10-formyl THF route)
Step 1 of 1: phosphoribosylglycinamide formyltransferase 1 (EC 2.1.2.2). Genes: purN (A6F65_02096, A0A1C7DAQ9)
  N(1)-(5-phospho-beta-D-ribosyl)glycinamide + (6R)-10-formyltetrahydrofolate = N(2)-formyl-N(1)-(5-phospho-beta-D-ribosyl)glycinamide + (6S)-5,6,7,8-tetrahydrofolate + H(+) [RHEA:15053]

Sub-pathway: 5-amino-1-(5-phospho-D-ribosyl)imidazole from N(2)-formyl-N(1)-(5-phospho-D-ribosyl)glycinamide
Step 1 of 2: phosphoribosylformylglycinamidine synthase (EC 6.3.5.3). Genes: purL (A6F65_01601, A0A1C7D8U3), purS (A6F65_02084, A0A1C7DAN0)
  N(2)-formyl-N(1)-(5-phospho-beta-D-ribosyl)glycinamide + L-glutamine + ATP + H2O = 2-formamido-N(1)-(5-O-phospho-beta-D-ribosyl)acetamidine + L-glutamate + ADP + phosphate + H(+) [RHEA:17129]
Step 1 of 2: phosphoribosylformylglycinamidine synthase (EC 6.3.5.3); glutaminase (EC 3.5.1.2). Genes: purQ (A6F65_02085, A0A1C7DAG9)
  N(2)-formyl-N(1)-(5-phospho-beta-D-ribosyl)glycinamide + L-glutamine + ATP + H2O = 2-formamido-N(1)-(5-O-phospho-beta-D-ribosyl)acetamidine + L-glutamate + ADP + phosphate + H(+) [RHEA:17129]
  L-glutamine + H2O = L-glutamate + NH4(+) [RHEA:15889]
Step 2 of 2: phosphoribosylformylglycinamidine cyclo-ligase (EC 6.3.3.1). Genes: purM (A6F65_02095, A0A1C7DAH8)
  2-formamido-N(1)-(5-O-phospho-beta-D-ribosyl)acetamidine + ATP = 5-amino-1-(5-phospho-beta-D-ribosyl)imidazole + ADP + phosphate + H(+) [RHEA:23032]

Sub-pathway: 5-amino-1-(5-phospho-D-ribosyl)imidazole-4-carboxylate from 5-amino-1-(5-phospho-D-ribosyl)imidazole (N5-CAIR route)
Step 1 of 2: 5-(carboxyamino)imidazole ribonucleotide synthase (EC 6.3.4.18). Genes: purK (A6F65_00343, A0A1C7D5D3)
  5-amino-1-(5-phospho-beta-D-ribosyl)imidazole + hydrogencarbonate + ATP = 5-carboxyamino-1-(5-phospho-D-ribosyl)imidazole + ADP + phosphate + 2 H(+) [RHEA:19317]
Step 2 of 2: 5-(carboxyamino)imidazole ribonucleotide mutase (EC 5.4.99.18). Genes: purE (A6F65_00342, A0A1C7D5C0)
  5-carboxyamino-1-(5-phospho-D-ribosyl)imidazole + H(+) = 5-amino-1-(5-phospho-D-ribosyl)imidazole-4-carboxylate [RHEA:13193]

Sub-pathway: 5-amino-1-(5-phospho-D-ribosyl)imidazole-4-carboxamide from 5-amino-1-(5-phospho-D-ribosyl)imidazole-4-carboxylate
Step 1 of 2: phosphoribosylaminoimidazolesuccinocarboxamide synthase (EC 6.3.2.6). Genes: purC (A6F65_02081, A0A1C7DA91)
  5-amino-1-(5-phospho-D-ribosyl)imidazole-4-carboxylate + L-aspartate + ATP = (2S)-2-[5-amino-1-(5-phospho-beta-D-ribosyl)imidazole-4-carboxamido]succinate + ADP + phosphate + 2 H(+) [RHEA:22628]
Step 2 of 2: adenylosuccinate lyase (EC 4.3.2.2). Genes: purB (A6F65_01434, A0A1C7D8D4)
  N(6)-(1,2-dicarboxyethyl)-AMP = fumarate + AMP [RHEA:16853]
  (2S)-2-[5-amino-1-(5-phospho-beta-D-ribosyl)imidazole-4-carboxamido]succinate = 5-amino-1-(5-phospho-beta-D-ribosyl)imidazole-4-carboxamide + fumarate [RHEA:23920]
